Organism: Brassica napus
Source: MapMan bin assignment (PLAZA 5.0)

Genes assigned to this bin (2):
- A09p10440
- C09p12380

MapMan bin: Amino acid metabolism > degradation > branched-chain amino acid > valine > methylmalonate-semialdehyde dehydrogenase
Identifier: 4.2.7.6.2
Parent bin: Amino acid metabolism > degradation > branched-chain amino acid > valine
